# Cell wall organisation > cellulose > cellulose synthase complex (CSC) > CSC assembly

Organism: Punica granatum
Source: MapMan bin assignment (PLAZA 5.0)

Cell wall organisation > cellulose > cellulose synthase complex (CSC) > CSC assembly > regulatory protein (STELLO) (1):
PGR004G2044

Identifier: 21.1.1.2
Parent bin: Cell wall organisation > cellulose > cellulose synthase complex (CSC)
Child terms with annotated genes: Cell wall organisation > cellulose > cellulose synthase complex (CSC) > CSC assembly > regulatory protein (STELLO) (1)
